Organism: Aspergillus indologenus CBS 114.80. Proteins placed by automatic annotation (unreviewed entries).

Member: pyruvate, water dikinase (EC 2.7.9.2). Genes: BP00DRAFT_423500 (A0A2V5JDV0)
  pyruvate + ATP + H2O = phosphoenolpyruvate + AMP + phosphate + 2 H(+) [RHEA:11364]
Member: triose-phosphate isomerase (EC 5.3.1.1). Genes: BP00DRAFT_240952 (A0A2V5HXX6), BP00DRAFT_431145 (A0A2V5IAM6)
  D-glyceraldehyde 3-phosphate = dihydroxyacetone phosphate [RHEA:18585]
Member: phosphoenolpyruvate carboxykinase (ATP) (EC 4.1.1.49). Genes: BP00DRAFT_129149 (A0A2V5IG15)
  oxaloacetate + ATP = phosphoenolpyruvate + ADP + CO2 [RHEA:18617]
Member: pyruvate carboxylase (EC 6.4.1.1). Genes: BP00DRAFT_443320 (A0A2V5IDI9)
  hydrogencarbonate + pyruvate + ATP = oxaloacetate + ADP + phosphate + H(+) [RHEA:20844]

Pathway: gluconeogenesis (carbohydrate biosynthesis) in Aspergillus indologenus CBS 114.80.
